# Carotenoid biosynthesis - Actinomadura sp. WMMB 499
KEGG pathway actw00906
Organism: Actinomadura sp. WMMB 499 (Prokaryotes > Bacteria > Actinomycetota > Actinomadura)
Derived from the reference map by orthology, which does not show that the pathway is active here.
Class: Metabolism > Metabolism of terpenoids and polyketides

## Lycopene biosynthesis, geranylgeranyl-PP => lycopene (module M00097, complete in this genome)
(1) Geranylgeranyl diphosphate => Prephytoene diphosphate. 2 Geranylgeranyl diphosphate <=> Diphosphate + Prephytoene diphosphate (R02065, EC 2.5.1.32). Catalysed by 15-cis-phytoene synthase: F7P10_16210.
(2) Prephytoene diphosphate => 15-cis-Phytoene. Prephytoene diphosphate <=> Diphosphate + 15-cis-Phytoene (R04218, EC 2.5.1.32). Catalysed by 15-cis-phytoene synthase: F7P10_16210.
(3) 15-cis-Phytoene => 15,9'-dicis-Phytofluene. Reaction R09653. No gene is listed for this step.
(4) 15,9'-dicis-Phytofluene => 9,15,9'-tricis-zeta-Carotene. Reaction R09654. No gene is listed for this step.
(5) 9,15,9'-tricis-zeta-Carotene => 9,9'-dicis-zeta-Carotene. Reaction R09655. No gene is listed for this step.
(6) 9,9'-dicis-zeta-Carotene => 7,9,9'-tricis-Neurosporene. Reaction R09656. No gene is listed for this step.
(7) 7,9,9'-tricis-Neurosporene => 7,9,7',9'-tetracis-Lycopene. Reaction R09658. No gene is listed for this step.
(8) 7,9,7',9'-tetracis-Lycopene => Lycopene. Reaction R07512. No gene is listed for this step.
(9) From the product of step 2: 15-cis-Phytoene => all-trans-Phytofluene. 15-cis-Phytoene + Acceptor <=> all-trans-Phytofluene + Reduced acceptor (R09692, EC 1.3.99.28, 1.3.99.29, 1.3.99.31). Catalysed by phytoene desaturase: crtI (F7P10_16205).
(10) all-trans-Phytofluene => all-trans-zeta-Carotene. all-trans-Phytofluene + Acceptor <=> all-trans-zeta-Carotene + Reduced acceptor (R04787, EC 1.3.99.28, 1.3.99.29, 1.3.99.31). Catalysed by phytoene desaturase: crtI.
(11) all-trans-zeta-Carotene => all-trans-Neurosporene. all-trans-zeta-Carotene + Reduced acceptor + Oxygen <=> all-trans-Neurosporene + 2 H2O + Acceptor (R04798, EC 1.3.99.26, 1.3.99.28, 1.3.99.31). Catalysed by phytoene desaturase: crtI.
(12) all-trans-Neurosporene => Lycopene. all-trans-Neurosporene + Reduced acceptor + Oxygen <=> Lycopene + Acceptor + 2 H2O (R04800, EC 1.3.99.26, 1.3.99.31). Catalysed by phytoene desaturase: crtI.

## Further reactions
* Prephytoene diphosphate => 15-cis-Phytoene. Prephytoene diphosphate <=> all-trans-Phytoene + Diphosphate (R07270, EC 2.5.1.32). Catalysed by 15-cis-phytoene synthase: F7P10_16210.

## Modules complete in this genome
* Lycopene biosynthesis, geranylgeranyl-PP => lycopene (M00097)
